EMBL GEMs Symbiobacterium thermophilum IAM 14863 IAM14863: 4 hydroxyphenylacetate catabolism
Organism: Symbiobacterium thermophilum IAM 14863 IAM14863
4 reactions and 3 genes.
The model file names no subsystems; reactions are grouped by the subsystem or pathway that their identifiers have in BiGG, VMH, KEGG or MetaCyc, so a group may be only a fragment of its pathway.

reaction | equation | compartment | EC | gene rule | PMID
5 carboxymethyl 2 hydroxymuconate delta isomerase | 5-Carboxymethyl-2-hydroxymuconate -> 5-Carboxy-2-oxohept-3-enedioate | cytosol | 5.3.3.10 | - | -
5 carboxy 2 oxohept 3 enedioate decarboxylation | H+ + 5-Carboxy-2-oxohept-3-enedioate -> CO2 + 2-Hydroxyhepta-2-4-dienedioate | cytosol | - | WP_011194585.1 or WP_011197067.1 | -
4 hydroxyphenylacetate 3 monooxygenase nadh | H+ + Nicotinamide adenine dinucleotide - reduced + O2 + 4-Hydroxyphenylacetate -> H2O + Nicotinamide adenine dinucleotide + 3-4-Dihydroxyphenylacetate | cytosol | 1.14.14.9 | WP_050742038.1 | -
3 4 dihydroxyphenylacetate 2 3 dioxygenase | O2 + 3-4-Dihydroxyphenylacetate -> H+ + 2-Hydroxy-5-carboxymethylmuconate-Semialdehyde | cytosol | 1.13.11.15 | - | -

Genes: WP_050742038.1, WP_011194585.1, WP_011197067.1